A KEGG organism pathway
Organism: Candidatus Methanospirare jalkutatii (Prokaryotes > Archaea > Methanobacteriota > Methanospirare)
Derived from the reference map by orthology, which does not show that the pathway is active here.
Only part of this genome's gene assignments is listed here.

Reactions
7-Carboxy-7-carbaguanine => 7-Cyano-7-carbaguanine. 2 ATP + Ammonia + 7-Carboxy-7-carbaguanine <=> 2 AMP + 2 Diphosphate + 7-Cyano-7-carbaguanine (R09978, EC 6.3.4.20). Catalysed by 7-cyano-7-deazaguanine synthase: queC (N2V74_06045).
GTP => (8S)-3',8-Cyclo-7,8-dihydroguanosine 5'-triphosphate. GTP + S-Adenosyl-L-methionine + Reduced acceptor <=> (8S)-3',8-Cyclo-7,8-dihydroguanosine 5'-triphosphate + 5'-Deoxyadenosine + L-Methionine + Acceptor (R09394, EC 4.1.99.22). Catalysed by GTP 3',8-cyclase: moaA (N2V74_07730).
Precursor Z => Molybdopterin. Precursor Z + 2 Thiocarboxy-[sulfur-carrier protein] <=> Molybdopterin + 2 Sulfur-carrier protein (R09395, EC 2.8.1.12). Catalysed by molybdopterin synthase catalytic subunit: N2V74_02390.

Name of this pathway: Folate biosynthesis - Candidatus Methanospirare jalkutatii
KEGG pathway mjk00790
Class: Metabolism > Metabolism of cofactors and vitamins
